MapMan bin: Cell wall organisation > cellulose > cellulose synthase complex (CSC) > CSC components > cellulose synthase (CesA)
Species: Setaria viridis
Database: MapMan bin assignment (PLAZA 5.0)
Identifier: 21.1.1.1.1
Parent bin: Cell wall organisation > cellulose > cellulose synthase complex (CSC) > CSC components

Genes assigned to this bin (14):
LOC117836359 LOC117837109 LOC117839392 LOC117842800 LOC117843597 LOC117843626 LOC117843743 LOC117849548 LOC117852210 LOC117852808 LOC117853663 LOC117857051 LOC117857867 LOC117860234
